Organism: Methylacidiphilum kamchatkense Kam1, genome GCF_007475525.1 (Verrucomicrobiota); 4 of 12 orthologous groups of one pathway present.

- RlmK, 23S rRNA G2069 N7-methylase RlmK or C1962 C5-methylase RlmI (COG1092; EC 2.1.1.264): kam1_RS00880 (WP_039722207.1, 304 aa), kam1_RS10230 (WP_244946082.1, 197 aa), kam1_RS10235 (WP_244946083.1, 205 aa)
- RlmN, 23S rRNA A2503 and tRNA A37 adenine C2-methylase RlmN (COG0820; EC 2.1.1.192): kam1_RS00375 (WP_039721565.1, 362 aa)
- RluA, 23S rRNA- or tRNA-specific pseudouridine synthase RluA (COG0564; EC 5.4.99.28;EC 5.4.99.29): kam1_RS05360 (WP_039722034.1, 263 aa), kam1_RS08705 (WP_143958390.1, 257 aa)
- YhaM, 23S rRNA maturation 3'-5' exoribonuclease YhaM (COG3481): kam1_RS06585 (WP_039720649.1, 358 aa)
Not found in this genome: RlmE (COG0293), RlmF (COG3129), RlmH (COG1576), RlmJ (COG2961), RlmL (COG0116), RlmM (COG2933), RlhA (COG0826), MrnC (COG1939)

Pathway or system: 23S rRNA modification.
